Pyridoxine 5'-phosphate biosynthesis in Vombatus ursinus

Class: Cofactor biosynthesis. Proteins placed by automatic annotation (unreviewed entries).

Sub-pathway: pyridoxine 5'-phosphate from D-erythrose 4-phosphate
Step 3 of 5: phosphoserine transaminase (EC 2.6.1.52). Genes: LOC114026082 (A0A4X2L920)
  O-phospho-L-serine + 2-oxoglutarate = 3-phosphooxypyruvate + L-glutamate [RHEA:14329]
